L-tryptophan degradation via kynurenine pathway in Pandoraea eparura

Class: Amino-acid degradation. Proteins placed by automatic annotation (unreviewed entries).

Sub-pathway: L-kynurenine from L-tryptophan
Step 1 of 2: tryptophan 2,3-dioxygenase (EC 1.13.11.11). Genes: kynA (PEP31012_04084, A0A5E4XRZ0)
  L-tryptophan + O2 = N-formyl-L-kynurenine [RHEA:24536]
Step 2 of 2: arylformamidase (EC 3.5.1.9). Genes: kynB (PEP31012_04086, A0A5E4XSN0)
  N-formyl-L-kynurenine + H2O = L-kynurenine + formate + H(+) [RHEA:13009]
